A KEGG organism pathway
Organism: Marinilactibacillus sp. 15R (Prokaryotes > Bacteria > Bacilli > Marinilactibacillus)
Derived from the reference map by orthology, which does not show that the pathway is active here.

Genes
* BKP56_04630: 5-formyltetrahydrofolate cyclo-ligase [K01934; EC 6.3.3.2]
* BKP56_09470: dihydrofolate reductase [K00287; EC 1.5.1.3]
* glyA (BKP56_05205): serine hydroxymethyltransferase [K00600; EC 2.1.2.1]
* BKP56_09465: thymidylate synthase [K00560; EC 2.1.1.45]

Name of this pathway: Folate transport and metabolism - Marinilactibacillus sp. 15R
KEGG pathway marr04981
Class: Organismal Systems > Digestive system
